Organism: Populus trichocarpa
Source: MapMan bin assignment (PLAZA 5.0)

Genes assigned to this bin (2):
- LOC7479164 (probable glucan 1,3-alpha-glucosidase)
- LOC7490181 (probable glucan 1,3-alpha-glucosidase)

MapMan bin: Protein modification > glycosylation > N-linked glycosylation > complex N-glycan maturation > class-II glucosidase II heterodimer > subunit alpha
Identifier: 18.1.1.6.2.1
Parent bin: Protein modification > glycosylation > N-linked glycosylation > complex N-glycan maturation > class-II glucosidase II heterodimer
